Taurine and hypotaurine metabolism in Paraburkholderia fungorum
Subsystem of Paraburkholderia_fungorum_MAG_05__testmultiplegenomes_RAST_fbamodel_SEED_model (TheMEMOLab/SalmonMicrobialGenomeAtlas_SMGA), a genome-scale metabolic model of Paraburkholderia fungorum. It holds 4 reactions and 6 genes.
The model file names no subsystems; reactions are grouped by the subsystem or pathway that their identifiers have in BiGG, VMH, KEGG or MetaCyc, so a group may be only a fragment of its pathway.

reaction | equation | compartment | EC | gene rule | PMID
rxn00225_c0: ATP:acetate phosphotransferase | ATP + Acetate <=> ADP + Acetylphosphate | cytosol_0 | 2.7.2.1, 2.7.2.15 | Paraburkholderia_fungorum_MAG_05__testmultiplegenomes.RAST.CDS.7861 or Paraburkholderia_fungorum_MAG_05__testmultiplegenomes.RAST.CDS.3290 | -
rxn00173_c0: acetyl CoA phosphate acetyltransferase | Phosphate + Acetyl-CoA <=> CoA + Acetylphosphate | cytosol_0 | 2.3.1.8 | Paraburkholderia_fungorum_MAG_05__testmultiplegenomes.RAST.CDS.7862 or Paraburkholderia_fungorum_MAG_05__testmultiplegenomes.RAST.CDS.7834 | -
rxn03923_c0: acetyl phosphate sulfite S acetyltransferase acyl phosphate hydrolysing 2 oxoethyl forming | Phosphate + Sulfoacetaldehyde <=> Sulfite + Acetylphosphate | cytosol_0 | 2.3.3.15 | Paraburkholderia_fungorum_MAG_05__testmultiplegenomes.RAST.CDS.7835 | -
rxn03630_c0: Taurine, 2-oxoglutarate:O2 oxidoreductase (sulfite-forming) | O2 + 2-Oxoglutarate + Taurine => CO2 + Succinate + Sulfite + Aminoacetaldehyde | cytosol_0 | 1.14.11.17 | Paraburkholderia_fungorum_MAG_05__testmultiplegenomes.RAST.CDS.1738 | -